Organism: Mus musculus (translated from human by orthology)
Modification: phosphorylation
Evidence: text mining, prediction, high-throughput screens or automatic expansion of pathway diagrams; not curated as such by hand; the effect may be indirect

Proteins and sites reported downstream:
- Cdh5: Tyr658 [REACH; PMID 34595377]; Tyr731 [REACH; PMID 34595377]
- Ezr: Tyr354 [REACH; PMID 22014578]

Upstream protein: Vcam1